Galactose metabolism in unclassified Intestinimonas (metagenomic species pangenome msp_1652)
Subsystem of Gut microbiome atlas model msp_1652, a genome-scale metabolic model of unclassified Intestinimonas (metagenomic species pangenome msp_1652). It holds 15 reactions.
The model file names no subsystems; reactions are grouped by the subsystem or pathway that their identifiers have in BiGG, VMH, KEGG or MetaCyc, so a group may be only a fragment of its pathway.

reaction | equation | compartment | EC | gene rule | PMID
rxn00214: UDPglucose 4-epimerase | UDP-glucose <=> UDP-galactose | cytosol | 5.1.3.2 | - | -
rxn00701: UDPglucose:alpha-D-galactose-1-phosphate uridylyltransferase | UDP-glucose + D-Galactose 1-phosphate <=> UDP-galactose + Glucose-1-phosphate | cytosol | 2.7.7.12 | - | -
rxn00819: Galactosylglycerol galactohydrolase | H2O + Galactosylglycerol => Glycerol + Galactose | cytosol | 3.2.1.22 | - | -
rxn00890: 1-alpha-D-Galactosyl-myo-inositol galactohydrolase | H2O + Galactinol => Galactose + L-Inositol | cytosol | 3.2.1.22 | - | -
rxn00977: Epimelibiose galactohydrolase | H2O + Epimelibiose => Galactose + D-Mannose | cytosol | 3.2.1.22 | - | -
rxn02093: Melibiitol galactohydrolase | H2O + Melibiitol => Galactose + Sorbitol | cytosol | 3.2.1.22 | - | -
rxn02314: ATP:D-tagatose-6-phosphate 1-phosphotransferase | ATP + D-Tagatose 6-phosphate => ADP + D-Tagatose 1,6-biphosphate | cytosol | 2.7.1.11, 2.7.1.144, 2.7.1.145, 2.7.1.56 | - | -
rxn02317: ITP:D-Tagatose 6-phosphate 1-phosphotransferase | ITP + D-Tagatose 6-phosphate <=> IDP + D-Tagatose 1,6-biphosphate | cytosol | 2.7.1.11 | - | -
rxn02315: CTP:D-Tagatose 6-phosphate 1-phosphotransferase | CTP + D-Tagatose 6-phosphate => CDP + D-Tagatose 1,6-biphosphate | cytosol | 2.7.1.11 | - | -
rxn02316: UTP:D-Tagatose 6-phosphate 1-phosphotransferase | UTP + D-Tagatose 6-phosphate => UDP + D-Tagatose 1,6-biphosphate | cytosol | 2.7.1.11 | - | -
rxn02596: a-galactosidase (stachyose) | H2O + Stachyose => Galactose + Melitose | cytosol | 3.2.1.22 | - | -
rxn00818: Raffinose galactohydrolase | H2O + Melitose => Sucrose + Galactose | cytosol | 3.2.1.22 | - | -
rxn00575: alpha-D-Glucoside glucohydrolase | H2O + Sucrose => D-Glucose + D-Fructose | cytosol | 3.2.1.20, 3.2.1.26, 3.2.1.48 | - | -
rxn03838 | H2O + Manninotriose => Galactose + Melibiose | cytosol | 3.2.1.22 | - | -
rxn00817: alpha-D-Glucoside glucohydrolase | H2O + Melibiose => D-Glucose + Galactose | cytosol | 3.2.1.20, 3.2.1.22 | - | -